# Biosynthesis of siderophore group nonribosomal peptides - Tistrella mobilis
KEGG pathway tmo01053
Organism: Tistrella mobilis (Prokaryotes > Bacteria > Alphaproteobacteria > Tistrella)
Projected from a reference pathway through KEGG orthologs, so not all of it need apply to this organism.
Class: Metabolism > Metabolism of terpenoids and polyketides

## Reactions
2,3-Dihydroxybenzoate => Enterochelin. 6 ATP + 3 2,3-Dihydroxybenzoate + 3 L-Serine <=> Enterochelin + 6 AMP + 6 Diphosphate (R07644, EC 6.3.2.14). Catalysed by L-serine---[L-seryl-carrier protein] ligase: dhbF (TMO_0595).
